# Porphyrin metabolism - Podospora pseudopauciseta
KEGG pathway ppsp00860
Organism: Podospora pseudopauciseta (Eukaryotes > Fungi > Ascomycetes > Sordariomycetes)
Derived from the reference map by orthology, which does not show that the pathway is active here.
Only part of this genome's gene assignments is listed here.
Class: Metabolism > Metabolism of cofactors and vitamins

## Heme biosynthesis, animals and fungi, glycine => heme (module M00868, complete in this genome)
1. Glycine => 5-Aminolevulinate. Succinyl-CoA + Glycine <=> 5-Aminolevulinate + CoA + CO2 (R00830, EC 2.3.1.37). Catalysed by 5-aminolevulinate synthase: HEM1 (QC763_702200).
2. 5-Aminolevulinate => Porphobilinogen. 2 5-Aminolevulinate <=> Porphobilinogen + 2 H2O (R00036, EC 4.2.1.24). Catalysed by porphobilinogen synthase: HEM2 (QC763_201370).
3. Porphobilinogen => Hydroxymethylbilane. 4 Porphobilinogen + H2O <=> Hydroxymethylbilane + 4 Ammonia (R00084, EC 2.5.1.61). Catalysed by hydroxymethylbilane synthase: HEM3_1 (QC763_206210).
4. Hydroxymethylbilane => Uroporphyrinogen III. Hydroxymethylbilane <=> Uroporphyrinogen III + H2O (R03165, EC 4.2.1.75). Catalysed by uroporphyrinogen-III synthase: HEM4 (QC763_505700).
5. Uroporphyrinogen III => Coproporphyrinogen III. Uroporphyrinogen III <=> Coproporphyrinogen III + 4 CO2 (R03197, EC 4.1.1.37). Catalysed by uroporphyrinogen decarboxylase: HEM12 (QC763_107570).
6. Coproporphyrinogen III => Protoporphyrinogen IX. Coproporphyrinogen III + Oxygen <=> Protoporphyrinogen IX + 2 CO2 + 2 H2O (R03220, EC 1.3.3.3). Catalysed by coproporphyrinogen III oxidase: HEM13 (QC763_305260).
7. Protoporphyrinogen IX => Protoporphyrin. Protoporphyrinogen IX + 3 Oxygen <=> Protoporphyrin + 3 Hydrogen peroxide (R03222, EC 1.3.3.4). Catalysed by protoporphyrinogen/coproporphyrinogen III oxidase: HEM14 (QC763_109550).
8. Protoporphyrin => Heme. Protoporphyrin + Fe2+ <=> Heme + 2 H+ (R00310, EC 4.98.1.1). Catalysed by protoporphyrin/coproporphyrin ferrochelatase: HEM15 (QC763_606190).

## Siroheme biosynthesis, glutamyl-tRNA => siroheme (module M00846, partly present)
1. L-Glutamyl-tRNA(Glu) => (S)-4-Amino-5-oxopentanoate. Reaction R04109.
2. (S)-4-Amino-5-oxopentanoate => 5-Aminolevulinate. Reaction R02272.
3. 5-Aminolevulinate => Porphobilinogen. Reaction R00036 (HEM2), as in step 2 of module M00868.
4. Porphobilinogen => Hydroxymethylbilane. Reaction R00084 (HEM3_1), as in step 3 of module M00868.
5. Hydroxymethylbilane => Uroporphyrinogen III. Reaction R03165 (HEM4), as in step 4 of module M00868.
6. Uroporphyrinogen III => Precorrin 2. 2 S-Adenosyl-L-methionine + Uroporphyrinogen III <=> 2 S-Adenosyl-L-homocysteine + Precorrin 2 (R03194, EC 2.1.1.107). Catalysed by uroporphyrin-III C-methyltransferase: MET1 (QC763_115370).
7. Precorrin 2 => Sirohydrochlorin. Precorrin 2 + NAD+ <=> Sirohydrochlorin + NADH + H+ (R03947, EC 1.3.1.76). Catalysed by precorrin-2 dehydrogenase / sirohydrochlorin ferrochelatase: MET8 (QC763_300330).
8. Sirohydrochlorin => Siroheme. Siroheme + 2 H+ <=> Fe2+ + Sirohydrochlorin (R02864, EC 4.99.1.4). Catalysed by precorrin-2 dehydrogenase / sirohydrochlorin ferrochelatase: MET8.

## Heme biosynthesis, bacteria, glutamyl-tRNA => coproporphyrin III => heme (module M00926, partly present)
1. L-Glutamyl-tRNA(Glu) => (S)-4-Amino-5-oxopentanoate. Reaction R04109.
2. (S)-4-Amino-5-oxopentanoate => 5-Aminolevulinate. Reaction R02272.
3. 5-Aminolevulinate => Porphobilinogen. Reaction R00036 (HEM2), as in step 2 of module M00868.
4. Porphobilinogen => Hydroxymethylbilane. Reaction R00084 (HEM3_1), as in step 3 of module M00868.
5. Hydroxymethylbilane => Uroporphyrinogen III. Reaction R03165 (HEM4), as in step 4 of module M00868.
6. Uroporphyrinogen III => Coproporphyrinogen III. Reaction R03197 (HEM12), as in step 5 of module M00868.
7. Coproporphyrinogen III => Coproporphyrin III. Coproporphyrinogen III + 3 Oxygen <=> Coproporphyrin III + 3 Hydrogen peroxide (R04178, EC 1.3.3.15). Catalysed by protoporphyrinogen/coproporphyrinogen III oxidase: HEM14.
8. Coproporphyrin III => Fe-coproporphyrin III. Fe-coproporphyrin III + 2 H+ <=> Coproporphyrin III + Fe2+ (R11329, EC 4.99.1.9). Catalysed by protoporphyrin/coproporphyrin ferrochelatase: HEM15.
9. Fe-coproporphyrin III => Heme. Reaction R11522.

## Further reactions
- L-Glutamate => L-Glutamyl-tRNA(Glu). tRNA(Glu) + L-Glutamate + ATP <=> L-Glutamyl-tRNA(Glu) + Diphosphate + AMP (R05578, EC 6.1.1.17). Catalysed by glutamyl-tRNA synthetase: QC763_206610, MSE1 (QC763_705510).
- Uroporphyrinogen I => Coproporphyrinogen I. Uroporphyrinogen I <=> Coproporphyrinogen I + 4 CO2 (R04972, EC 4.1.1.37). Catalysed by uroporphyrinogen decarboxylase: HEM12.
- Fe2+ => Fe3+. Oxygen + 4 Fe2+ + 4 H+ <=> 4 Fe3+ + 2 H2O (R00078, EC 1.16.3.1). Catalysed by frataxin: QC763_310280.
- Bilirubin => Biliverdin. 2 Bilirubin + Oxygen <=> 2 Biliverdin + 2 H2O (R02394, EC 1.3.3.5). Catalysed by bilirubin oxidase: QC763_501710, QC763_611170.
- Heme => Heme O. Heme + H2O + trans,trans-Farnesyl diphosphate <=> Heme O + Diphosphate (R07411, EC 2.5.1.141). Catalysed by heme o synthase: COX10 (QC763_511540).
- Heme O => Heme A. Heme O + H2O + 2 Acceptor <=> Heme A + 2 Reduced acceptor (R07412, EC 1.17.99.9). Catalysed by heme a synthase: COX15_2 (QC763_409510).

## Modules complete in this genome
- Heme biosynthesis, animals and fungi, glycine => heme (M00868)
